EMBL GEMs Mycobacterium aromaticivorans JS19b1 JCM 16368: Transport, Outer Membrane Porin
Organism: Mycobacterium aromaticivorans JS19b1 JCM 16368
30 reactions and 1 gene.
The model file names no subsystems; reactions are grouped by the subsystem or pathway that their identifiers have in BiGG, VMH, KEGG or MetaCyc, so a group may be only a fragment of its pathway.

1. 3 hydroxyphenylacetic acid transport via diffusion extracellular to periplasm (3hoxpactex)
   3 Hydroxyphenylacetic acid [extracellular space] <=> 3 Hydroxyphenylacetic acid [periplasm]
   Genes: WP_081845118.1

2. LalaDgluMdap (tripeptide) transport via diffusion (extracellular to periplasm) (3PEPTtex)
   L-alanine-D-glutamate-meso-2,6-diaminoheptanedioate [extracellular space] <=> L-alanine-D-glutamate-meso-2,6-diaminoheptanedioate [periplasm]

3. Alpha-ketoglutarate transport via diffusion (extracellular to periplasm) (AKGtex)
   2-Oxoglutarate [extracellular space] <=> 2-Oxoglutarate [periplasm]

4. Allantoin transport via diffusion (extracellular to periplasm) (ALLTNtex)
   Allantoin [extracellular space] <=> Allantoin [periplasm]

5. GlcNAc-anhMurNAc transport via diffusion (extracellular to periplasm) (ANHGMtex)
   N-Acetyl-D-glucosamine(anhydrous)N-Acetylmuramic acid [extracellular space] <=> N-Acetyl-D-glucosamine(anhydrous)N-Acetylmuramic acid [periplasm]

6. Calcium (Ca+2) transport via diffusion (extracellular to periplasm) (CA2tex), EC 3.6.3.8
   Calcium [extracellular space] <=> Calcium [periplasm]

7. Cadmium (Cd+2) transport via diffusion (extracellular to periplasm) (CD2tex)
   Cadmium [extracellular space] <=> Cadmium [periplasm]

8. L-Cysteinylglycine transport via diffusion (extracellular to periplasm) (CGLYtex)
   Cys-Gly [extracellular space] <=> Cys-Gly [periplasm]

9. Citrate transport via diffusion (extracellular to periplasm) (CITtex)
   Citrate [extracellular space] <=> Citrate [periplasm]

10. Chloride (Cl-1) transport via diffusion (extracellular to periplasm) (CLtex)
   Chloride [extracellular space] <=> Chloride [periplasm]

11. L-carnitine transport via diffusion (extracellular to periplasm) (CRNtex)
   L-Carnitine [extracellular space] <=> L-Carnitine [periplasm]

12. L-cysteine transport via diffusion (extracellular to periplasm) (CYStex)
   L-Cysteine [extracellular space] <=> L-Cysteine [periplasm]

13. D-arabinose transport via diffusion (extracellular to periplasm) (DARBtex)
   D Arabinose [extracellular space] <=> D Arabinose [periplasm]
   Genes: WP_081845118.1

14. Decanoate transport via diffusion (extracellular to periplasm) (DCAtex)
   Decanoate (n-C10:0) [extracellular space] <=> Decanoate (n-C10:0) [periplasm]

15. Iron (II) transport via diffusion (extracellular to periplasm) (FE2tex)
   Fe2+ [extracellular space] <=> Fe2+ [periplasm]

16. D-fructose transport via diffusion (extracellular to periplasm) (FRUtex)
   D-Fructose [extracellular space] <=> D-Fructose [periplasm]

17. D-gluconate transport via diffusion (extracellular to periplasm) (GLCNtex)
   D-Gluconate [extracellular space] <=> D-Gluconate [periplasm]

18. Glycerol-3-phosphate transport via diffusion (extracellular to periplasm) (GLYC3Ptex)
   Glycerol 3-phosphate [extracellular space] <=> Glycerol 3-phosphate [periplasm]

19. Glutathione transport via diffusion (extracellular to periplasm) (GTHRDtex)
   Reduced glutathione [extracellular space] <=> Reduced glutathione [periplasm]

20. H2O transport via diffusion (extracellular to periplasm) (H2Otex)
   H2O [extracellular space] <=> H2O [periplasm]
   Genes: none (spontaneous)

21. Mercury (Hg+2) transport via diffusion (extracellular to periplasm) (HG2tex)
   Hg2+ [extracellular space] <=> Hg2+ [periplasm]

22. Magnesium (Mg+2) transport via diffusion (extracellular to periplasm) (MG2tex)
   Magnesium [extracellular space] <=> Magnesium [periplasm]

23. Ammonia transport via diffusion (extracellular to periplasm) (NH4tex)
   Ammonium [extracellular space] <=> Ammonium [periplasm]
   Genes: none (spontaneous)

24. Octanoate transport via diffusion (extracellular to periplasm) (OCTAtex)
   Octanoate (n-C8:0) [extracellular space] <=> Octanoate (n-C8:0) [periplasm]

25. Propionate transport via diffusion (PPAtex)
   Propionate (n-C3:0) [extracellular space] <=> Propionate (n-C3:0) [periplasm]

26. L-Prolinylglycine transport via diffusion (extracellular to periplasm) (PROGLYtex)
   L-Prolinylglycine [extracellular space] <=> L-Prolinylglycine [periplasm]

27. Putrescine transport via diffusion (extracellular to periplasm) (PTRCtex)
   Putrescine [extracellular space] <=> Putrescine [periplasm]

28. Shikimate transport via diffusion (extracellular to periplasm) (SKMtex)
   Shikimate [extracellular space] <=> Shikimate [periplasm]

29. Spermidine transport via diffusion (extracellular to periplasm) (SPMDtex)
   Spermidine [extracellular space] <=> Spermidine [periplasm]

30. Uracil transport via diffusion (extracellular to periplasm) (URAtex)
   Uracil [extracellular space] <=> Uracil [periplasm]